One subsystem of Gut microbiome atlas model msp_1232, a genome-scale metabolic model of unclassified RF39 Mollicutes (metagenomic species pangenome msp_1232): 4 reactions.
The model file names no subsystems; reactions are grouped by the subsystem or pathway that their identifiers have in BiGG, VMH, KEGG or MetaCyc, so a group may be only a fragment of its pathway.

- 2-Oxoglutarate + L-Tyrosine ⇌ L-Glutamate + p-hydroxyphenylpyruvate in the cytosol. L-Tyrosine:2-oxoglutarate aminotransferase (EC 2.6.1.1, 2.6.1.1, 2.6.1.9, 2.6.1.5, 2.6.1.57, 2.6.1.9), no gene assigned.
- O2 + p-hydroxyphenylpyruvate → CO2 + Homogentisate in the cytosol. 4-Hydroxyphenylpyruvate:oxygen oxidoreductase (EC 1.13.11.27), no gene assigned.
- 1-4-Dihydroxy-2-naphthoate + Phytyl diphosphate → CO2 + PPi + H+ + Demethylphylloquinone in the cytosol. rxn04673 (EC 2.5.1.-), no gene assigned.
- 2-Succinyl-5-enolpyruvyl-6-hydroxy-3-cyclohexene-1-carboxylate → Pyruvate + SHCHC in the cytosol. 2-succinyl-6-hydroxy-2,4-cyclohexadiene-1-carboxylate synthase (EC 4.2.99.20), no gene assigned.

Subsystem: Ubiquinone and other terpenoid-quinone biosynthesis